MapMan bin: DNA damage response > homologous recombination repair (HR) > Smc5-Smc6 complex > NSE2-SMC5-SMC6 subcomplex > component SMC5
Species: Trifolium pratense
Database: MapMan bin assignment (PLAZA 5.0)
Identifier: 14.3.6.1.1
Parent bin: DNA damage response > homologous recombination repair (HR) > Smc5-Smc6 complex > NSE2-SMC5-SMC6 subcomplex

Genes assigned to this bin (1):
- TPR.G14572
